A KEGG organism pathway
Organism: Rhodothermaceae bacterium RA (Prokaryotes > Bacteria > Rhodothermota > unclassified Rhodothermaceae)
The steps and any description are KEGG's general ones. This genome's genes are matched to them by orthology.

Reactions:
* Phenylpyruvate <=> L-Phenylalanine. L-Phenylalanine + 2-Oxoglutarate <=> Phenylpyruvate + L-Glutamate (R00694, EC 2.6.1.1, 2.6.1.9). Catalysed by aspartate aminotransferase: AWN76_010235; histidinol-phosphate aminotransferase: AWN76_016760.
* Phenylpyruvate => 2-Hydroxyphenylacetate. Phenylpyruvate + Oxygen <=> 2-Hydroxyphenylacetate + CO2 (R01372, EC 1.13.11.27). Catalysed by 4-hydroxyphenylpyruvate dioxygenase: AWN76_008455.
* 2-Phenylacetamide => Phenylacetic acid. 2-Phenylacetamide + H2O <=> Phenylacetic acid + Ammonia (R02540, EC 3.5.1.4). Catalysed by amidase: AWN76_004730, AWN76_008430.
* L-Phenylalanine => 2-Phenylacetamide. L-Phenylalanine + Oxygen <=> 2-Phenylacetamide + CO2 (R00698, EC 1.11.1.21). Catalysed by catalase-peroxidase: AWN76_014060.
* L-Phenylalanine => L-Tyrosine. Tetrahydrobiopterin + L-Phenylalanine + Oxygen <=> Dihydrobiopterin + L-Tyrosine + H2O (R01795, EC 1.14.16.1). Catalysed by phenylalanine-4-hydroxylase: AWN76_007620.

The pathway described above: Phenylalanine metabolism - Rhodothermaceae bacterium RA
KEGG pathway rbar00360
Class: Metabolism > Amino acid metabolism
